Organism: Cryobacterium psychrotolerans. Proteins placed by automatic annotation (unreviewed entries).

Sub-pathway: NH(3) and pyruvate from L-alanine
Step 1 of 1: alanine dehydrogenase (EC 1.4.1.1). Genes: SAMN05216282_102286 (A0A1G8YVT5), SAMN05216282_11067 (A0A1G9DWG1)
  L-alanine + NAD(+) + H2O = pyruvate + NH4(+) + NADH + H(+) [RHEA:18405]

Pathway: L-alanine degradation via dehydrogenase pathway (amino-acid degradation) in Cryobacterium psychrotolerans.
